Organism: Comamonas thiooxydans. Proteins placed by automatic annotation (unreviewed entries).

Sub-pathway: L-ornithine and urea from L-arginine
Step 1 of 1: arginase (EC 3.5.3.1). Genes: P608_12720 (A0A096H6Q5)
  L-arginine + H2O = urea + L-ornithine [RHEA:20569]

Pathway: urea cycle (nitrogen metabolism) in Comamonas thiooxydans.
